L-arginine biosynthesis in Nycticryphes semicollaris

Class: Amino-acid biosynthesis. Proteins placed by automatic annotation (unreviewed entries).

Other members. Genes: Ass1 (NYCSEM_R15472, A0A7L1HPA2)
